Glycine biosynthesis in Pseudoxanthomonas dokdonensis

Class: Amino-acid biosynthesis. Proteins placed by automatic annotation (unreviewed entries).

Sub-pathway: glycine from L-serine
Step 1 of 1: glycine hydroxymethyltransferase (EC 2.1.2.1). Genes: glyA (ABB29_09400, A0A0R0CX69)
  (6R)-5,10-methylene-5,6,7,8-tetrahydrofolate + glycine + H2O = (6S)-5,6,7,8-tetrahydrofolate + L-serine [RHEA:15481]
